Regulon: AA26G00234 targets
Species: Aethionema arabicum
Database: PlantRegMap
Method: promoter motif matches that lie in conserved elements or pass the FunTFBS conservation filter

Targets with a functional binding site (FunTFBS) (14):
AA19G00121 AA21G00473 AA27G00186 AA29G00250 AA32G00261 AA33G00219 AA3G00197 AA40G00130 AA44G00184 AA57G00315 AA57G00512 AA60G00088 AA61G00563 AA65G00095

Targets with a motif in a conserved element (91):
AA11G00018, AA57G00475, AA2G00227, AA10G00085, AA71G00002, AA46G00124, AA53G00095, AA77G00028, AA32G00931, AA5G00202, AA21G00040, AA10G00380, AA53G00093, AA2G00149, AA40G00549, AA25G00130, AA65G00066, AA32G00636, AA4G00328, AA123G00020, AA53G00096, AA53G00097, AA462G00006, AA53G00090, AA21G00544,
AA2G00228, AA31G00398, AA65G00079, AA29G00165, AA53G00089, AA32G00464, AA53G00092, AA1455G00001, AA10G00188, AA14G00066, AA53G01407, AA26G00640, AA30G00164, AA9G00061, AA26G00511, AA54G00371, AA15G00075, AA578G00002, AA228G00015, AA33G00218, AA213G00002, AA31G00535, AA93G00246, AA27G00030, AA30G00339,
AA44G00575, AA53G00094, AA53G00032, AA53G00088, AA31G00346, AA19G00478, AA60G00121, AA39G00337, AA54G00023, AA2G00047, AA5G00132, AA53G00086, AA87G00124, AA39G00290, AA32G00789, AA3G00318, AA19G00093, AA2G00208, AA53G00238, AA53G00091, AA4G00085, AA5G00203, AA53G00906, AA228G00003, AA53G00087,
AA8G00285, AA593G00002, AA90G00051, AA53G00674, AA87G00085, AA39G00265, AA31G00019, AA87G00186, AA57G00245, AA5G00101, AA228G00016, AA32G00835, AA26G00451, AA53G01330, AA30G00273, AA46G00157
